Organism: Calamus simplicifolius
Source: MapMan bin assignment (PLAZA 5.0)

Genes assigned to this bin (2):
- CALSI_Maker00012174
- CALSI_Maker00012180

MapMan bin: Protein biosynthesis > ribosome biogenesis > rRNA biosynthesis > ITS1 rRNA removal > pre-rRNA processing endonuclease (NOB1)
Identifier: 17.1.1.8.3
Parent bin: Protein biosynthesis > ribosome biogenesis > rRNA biosynthesis > ITS1 rRNA removal
